L-arginine biosynthesis in Paraburkholderia susongensis

Class: Amino-acid biosynthesis. Proteins placed by automatic annotation (unreviewed entries).

Sub-pathway: N(2)-acetyl-L-ornithine from L-glutamate
Step 1 of 4: amino-acid N-acetyltransferase (EC 2.3.1.1). Genes: argA (SAMN06265784_101473, A0A1X7I9Q8)
  L-glutamate + acetyl-CoA = N-acetyl-L-glutamate + CoA + H(+) [RHEA:24292]
Step 1 of 4: amino-acid N-acetyltransferase (EC 2.3.1.1); glutamate N-acetyltransferase (EC 2.3.1.35). Genes: argJ (SAMN06265784_109229, A0A1X7LTY9)
  L-glutamate + acetyl-CoA = N-acetyl-L-glutamate + CoA + H(+) [RHEA:24292]
  N(2)-acetyl-L-ornithine + L-glutamate = N-acetyl-L-glutamate + L-ornithine [RHEA:15349]
Step 2 of 4: acetylglutamate kinase (EC 2.7.2.8). Genes: argB (SAMN06265784_103364, A0A1X7K591)
  N-acetyl-L-glutamate + ATP = N-acetyl-L-glutamyl 5-phosphate + ADP [RHEA:14629]
Step 3 of 4: N-acetyl-gamma-glutamyl-phosphate reductase (EC 1.2.1.38). Genes: argC (SAMN06265784_103748, A0A1X7KFR6)
  N-acetyl-L-glutamate 5-semialdehyde + phosphate + NADP(+) = N-acetyl-L-glutamyl 5-phosphate + NADPH + H(+) [RHEA:21588]
Step 4 of 4: acetylornithine transaminase (EC 2.6.1.11). Genes: argD (SAMN06265784_102673, A0A1X7JI41), argD (SAMN06265784_11825, A0A1X7M3T4)
  N(2)-acetyl-L-ornithine + 2-oxoglutarate = N-acetyl-L-glutamate 5-semialdehyde + L-glutamate [RHEA:18049]

Sub-pathway: carbamoyl phosphate from bicarbonate
Step 1 of 1: carbamoyl-phosphate synthase (glutamine-hydrolyzing) (EC 6.3.5.5). Genes: carA (SAMN06265784_101737, A0A1X7IIJ5)
  hydrogencarbonate + L-glutamine + 2 ATP + H2O = carbamoyl phosphate + L-glutamate + 2 ADP + phosphate + 2 H(+) [RHEA:18633]
  L-glutamine + H2O = L-glutamate + NH4(+) [RHEA:15889]
Step 1 of 1: carbamoyl-phosphate synthase (glutamine-hydrolyzing) (EC 6.3.5.5); carbamoyl-phosphate synthase (ammonia) (EC 6.3.4.16). Genes: carB (SAMN06265784_101736, A0A1X7IIV1)
  hydrogencarbonate + L-glutamine + 2 ATP + H2O = carbamoyl phosphate + L-glutamate + 2 ADP + phosphate + 2 H(+) [RHEA:18633]
  hydrogencarbonate + NH4(+) + 2 ATP = carbamoyl phosphate + 2 ADP + phosphate + 2 H(+) [RHEA:18029]

Sub-pathway: L-arginine from L-ornithine and carbamoyl phosphate
Step 1 of 3: ornithine carbamoyltransferase (EC 2.1.3.3). Genes: SAMN06265784_11892 (A0A1X7M629)
  carbamoyl phosphate + L-ornithine = L-citrulline + phosphate + H(+) [RHEA:19513]
Step 2 of 3: argininosuccinate synthase (EC 6.3.4.5). Genes: argG (SAMN06265784_10256, A0A1X7J1G7)
  L-citrulline + L-aspartate + ATP = 2-(N(omega)-L-arginino)succinate + AMP + diphosphate + H(+) [RHEA:10932]
Step 3 of 3: argininosuccinate lyase (EC 4.3.2.1). Genes: argH (SAMN06265784_104452, A0A1X7KXZ0)
  2-(N(omega)-L-arginino)succinate = fumarate + L-arginine [RHEA:24020]
